Tetrahydrofolate biosynthesis in Kumtagia ephedrae

Class: Cofactor biosynthesis. Proteins placed by automatic annotation (unreviewed entries).

Sub-pathway: 2-amino-4-hydroxy-6-hydroxymethyl-7,8-dihydropteridine diphosphate from 7,8-dihydroneopterin triphosphate
Step 3 of 4: dihydroneopterin aldolase (EC 4.1.2.25). Genes: folB (C7I84_05085, A0A2P7SPE0)
  7,8-dihydroneopterin = 6-hydroxymethyl-7,8-dihydropterin + glycolaldehyde [RHEA:10540]

Sub-pathway: 7,8-dihydrofolate from 2-amino-4-hydroxy-6-hydroxymethyl-7,8-dihydropteridine diphosphate and 4-aminobenzoate
Step 1 of 2: dihydropteroate synthase (EC 2.5.1.15). Genes: folP (C7I84_05090, A0A2P7SPD0)
  (7,8-dihydropterin-6-yl)methyl diphosphate + 4-aminobenzoate = 7,8-dihydropteroate + diphosphate [RHEA:19949]
Step 2 of 2: tetrahydrofolate synthase (EC 6.3.2.17). Genes: C7I84_16595 (A0A2P7S6N2)
  (6S)-5,6,7,8-tetrahydrofolyl-(gamma-L-Glu)(n) + L-glutamate + ATP = (6S)-5,6,7,8-tetrahydrofolyl-(gamma-L-Glu)(n+1) + ADP + phosphate + H(+) [RHEA:10580]

Sub-pathway: 5,6,7,8-tetrahydrofolate from 7,8-dihydrofolate
Step 1 of 1: dihydrofolate reductase (EC 1.5.1.3). Genes: C7I84_26175 (A0A2P7RR76)
  (6S)-5,6,7,8-tetrahydrofolate + NADP(+) = 7,8-dihydrofolate + NADPH + H(+) [RHEA:15009]

Not placed at a step:
Other members. Genes: folK (C7I84_05080, A0A2P7SPH4)
